Protein homeostasis > proteolysis > metallopeptidase activities > aminopeptidase activities
Triticum turgidum, MapMan bin assignment (PLAZA 5.0)

Identifier: 19.4.5.6
Parent bin: Protein homeostasis > proteolysis > metallopeptidase activities
Child terms with annotated genes: Protein homeostasis > proteolysis > metallopeptidase activities > aminopeptidase activities > M24-class methionyl aminopeptidase (MAP1) (13); Protein homeostasis > proteolysis > metallopeptidase activities > aminopeptidase activities > M24-class methionyl aminopeptidase (MAP2) (3); Protein homeostasis > proteolysis > metallopeptidase activities > aminopeptidase activities > M17-class leucyl aminopeptidase (LAP) (3); Protein homeostasis > proteolysis > metallopeptidase activities > aminopeptidase activities > M18-class aspartyl aminopeptidase (DAP) (3); Protein homeostasis > proteolysis > metallopeptidase activities > aminopeptidase activities > M1-class neutral/aromatic-hydroxyl amino acid aminopeptidase (12); Protein homeostasis > proteolysis > metallopeptidase activities > aminopeptidase activities > M20-class IAA-amino acid hydrolase (16)

Protein homeostasis > proteolysis > metallopeptidase activities > aminopeptidase activities > M24-class methionyl aminopeptidase (MAP1) (13):
TRITD1Av1G117680, TRITD1Bv1G024130, TRITD1Bv1G118150, TRITD2Av1G093220, TRITD2Av1G248680, TRITD2Bv1G095060, TRITD2Bv1G210960, TRITD6Av1G132960, TRITD6Av1G195330, TRITD6Bv1G126900, TRITD6Bv1G188540, TRITD7Bv1G086160, TRITD7Bv1G133890

Protein homeostasis > proteolysis > metallopeptidase activities > aminopeptidase activities > M24-class methionyl aminopeptidase (MAP2) (3):
TRITD7Bv1G082930, TRITD7Av1G108310, TRITD3Bv1G276480

Protein homeostasis > proteolysis > metallopeptidase activities > aminopeptidase activities > M17-class leucyl aminopeptidase (LAP) (3):
TRITD6Av1G210390, TRITD6Bv1G206570, TRITD1Bv1G051650

Protein homeostasis > proteolysis > metallopeptidase activities > aminopeptidase activities > M18-class aspartyl aminopeptidase (DAP) (3):
TRITD3Av1G280010, TRITD3Bv1G275580, TRITD5Bv1G126420

Protein homeostasis > proteolysis > metallopeptidase activities > aminopeptidase activities > M1-class neutral/aromatic-hydroxyl amino acid aminopeptidase (12):
TRITD5Bv1G103450 TRITD1Bv1G224680 TRITD5Bv1G033610 TRITD5Av1G125110 TRITD4Bv1G005180 TRITD5Av1G137460 TRITD6Bv1G089460 TRITD5Bv1G230970 TRITD5Av1G231740 TRITD6Av1G083380 TRITD4Av1G200990 TRITD5Bv1G115690

Protein homeostasis > proteolysis > metallopeptidase activities > aminopeptidase activities > M20-class IAA-amino acid hydrolase (16):
TRITD2Av1G017790, TRITD2Av1G224680, TRITD2Bv1G023810, TRITD2Bv1G023960, TRITD3Av1G128810, TRITD3Av1G169250, TRITD3Bv1G118560, TRITD3Bv1G147950, TRITD4Av1G220240, TRITD5Av1G057250, TRITD5Bv1G051170, TRITD5Bv1G110580, TRITD5Bv1G110590, TRITD5Bv1G239990, TRITD7Av1G233710, TRITD7Bv1G183060
